# Protein homeostasis > ubiquitin-proteasome system > ubiquitin-fold protein conjugation > ubiquitin conjugation (ubiquitylation) > ubiquitin-ligase E3 activities > RING-domain E3 ligase activities > RING-H2-class ligase activities > ubiquitin protein ligase (RFI2)

Organism: Olea europaea
Source: MapMan bin assignment (PLAZA 5.0)

Genes assigned to this bin (4):
- Oeu010920.1
- Oeu043342.1
- Oeu043739.1
- Oeu045901.1

Identifier: 19.2.2.1.4.3.3.6
Parent bin: Protein homeostasis > ubiquitin-proteasome system > ubiquitin-fold protein conjugation > ubiquitin conjugation (ubiquitylation) > ubiquitin-ligase E3 activities > RING-domain E3 ligase activities > RING-H2-class ligase activities
